A KEGG organism pathway
Organism: Pituophis catenifer annectens (San Diego gophersnake) (Eukaryotes > Animals > Reptiles > Squamata)
Projected from a reference pathway through KEGG orthologs, so not all of it need apply to this organism.

Genes:
  DPP4 (139313370): (RefSeq) dipeptidyl peptidase 4 [K01278; EC 3.4.14.5]
  CLDN20 (139308795): (RefSeq) claudin-20 [K06087]
  CLDN23 (139311071): (RefSeq) claudin-23 [K06087]
  CLDN10 (139316563): (RefSeq) claudin-10 isoform X1 [K06087]
  CLDN14 (139316679): (RefSeq) claudin-14 [K06087]
  139316711: claudin-8-like [K06087]
  139316712: claudin-17-like [K06087]
  139318191: claudin-15-like [K06087]
  CLDN11 (139318329): (RefSeq) claudin-11 [K06087]
  CLDN18 (139318604): (RefSeq) claudin-18 [K06087]
  139318770: claudin-3-like [K06087]
  139318780: claudin-4-like [K06087]
  139318793: claudin-4-like [K06087]
  139320511: claudin-22-like [K06087]
  CLDN5 (139321672): (RefSeq) claudin-5 [K06087]
  CLDN2 (139322605): (RefSeq) claudin-2 [K06087]
  139322863: claudin-4-like [K06087]
  CLDN25 (139323320): (RefSeq) putative claudin-25 [K06087]
  CLDN15 (139324695): (RefSeq) claudin-15 [K06087]
  CLDN7 (139324974): (RefSeq) claudin-7 [K06087]
  139325440: claudin-34-like [K06087]
  CLDN16 (139326024): (RefSeq) LOW QUALITY PROTEIN: claudin-16 [K06087]
  OCLN (139311377): occludin [K06088]
  139317705: occludin [K06088]
  HSPG2 (139326105): (RefSeq) basement membrane-specific heparan sulfate proteoglycan core protein [K06255]
  CD9 (139319043): (RefSeq) CD9 antigen [K06460]
  CD63 (139310604): (RefSeq) CD63 antigen [K06497]
  139327286: tetraspanin-6-like [K06497]
  CD81 (139309196): (RefSeq) CD81 antigen [K06508]
  LAMP1 (139316459): (RefSeq) lysosome-associated membrane glycoprotein 1 [K06528]
  LAMP2 (139322784): (RefSeq) lysosome-associated membrane glycoprotein 2 isoform X1 [K06528]
  EPCAM (139319769): (RefSeq) epithelial cell adhesion molecule [K06737]
  TSG101 (139309378): (RefSeq) tumor susceptibility gene 101 protein isoform X1 [K12183]
  CHMP4B (139315409): (RefSeq) charged multivesicular body protein 4b [K12194]
  CHMP4A (139324574): (RefSeq) charged multivesicular body protein 4a [K12194]
  VPS4B (139314836): vacuolar protein-sorting-associated protein 4 [K12196]
  VPS4A (139323763): vacuolar protein-sorting-associated protein 4 [K12196]
  CHMP1B (139322740): (RefSeq) charged multivesicular body protein 1b isoform X1 [K12197]
  CHMP1A (139323653): (RefSeq) charged multivesicular body protein 1a [K12197]
  LDLR (139313003): low-density lipoprotein receptor [K12473]
  SCARB1 (139322262): (RefSeq) scavenger receptor class B member 1 [K13885]
  CHMP7 (139323189): (RefSeq) charged multivesicular body protein 7 isoform X1 [K15053]
  IST1 (139323554): vacuolar protein sorting-associated protein IST1 [K19476]
  TGOLN2 (139323056): trans-Golgi network integral membrane protein [K27870]

The pathway described above: Virion - Hepatitis viruses - Pituophis catenifer annectens (San Diego gophersnake)
KEGG pathway pcae03272
Class: Genetic Information Processing > Information processing in viruses
